Cytoskeleton organisation > microtubular network > microtubule dynamics > microtubule growth pause state regulator (SPR2)
Cucumis sativus L., MapMan bin assignment (PLAZA 5.0)

Identifier: 20.1.5.3
Parent bin: Cytoskeleton organisation > microtubular network > microtubule dynamics

Genes assigned to this bin (1):
- CsaV3_3G023290
